MapMan bin: Cytoskeleton organisation > microfilament network > actin polymerisation > Arp2/3 actin polymerization initiation complex > component Arp2
Species: Setaria viridis
Database: MapMan bin assignment (PLAZA 5.0)
Identifier: 20.2.2.1.1
Parent bin: Cytoskeleton organisation > microfilament network > actin polymerisation > Arp2/3 actin polymerization initiation complex

Genes assigned to this bin (1):
- LOC117853767 (actin-related protein 2)
